RNA degradation - Gamma proteobacterium HdN1
KEGG pathway gpb03018
Organism: Gamma proteobacterium HdN1 (Prokaryotes > Bacteria > other Gammaproteobacteria > unclassified Gammaproteobacteria)
The steps and any description are KEGG's general ones. This genome's genes are matched to them by orthology.
Class: Genetic Information Processing > Folding, sorting and degradation

Genes:
- nudH (HDN1F_01360): Probable (Di)nucleoside polyphosphate hydrolase [K08311; EC 3.6.1.-]
- rne (HDN1F_33190): Ribonuclease E (RNase E) [K08300; EC 3.1.26.12]
- rhlB (HDN1F_29190): Putative ATP-dependent RNA helicase, RhlB [K03732; EC 5.6.2.7]
- eno (HDN1F_28590): Enolase (2-phosphoglycerate dehydratase) [K01689; EC 4.2.1.11]
- pnp (HDN1F_08690): Polyribonucleotide nucleotidyltransferase [K00962; EC 2.7.7.8]
- vacB (HDN1F_23720): 3\'-5\' exoribonuclease [K12573; EC 3.1.13.1]
- recQ2 (HDN1F_04020): ATP-dependent DNA helicase [K03654; EC 5.6.2.4]
- recQ1 (HDN1F_18790): ATP-dependent DNA helicase [K03654; EC 5.6.2.4]
- rho (HDN1F_01040): Transcription termination factor Rho [K03628]
- dnaK (HDN1F_23200): Chaperone protein (heat shock protein 70) [K04043]
- groEL (HDN1F_28140): Chaperonin 60 kD subunit [K04077; EC 5.6.1.7]
- hfq (HDN1F_21140): Host factor I for bacteriophage Q beta replication, probable fragment [K03666]
- HDN1F_36080: Polyphosphate kinase [K00937; EC 2.7.4.1]
- pcnB (HDN1F_20030): Poly(A) polymerase [K00970; EC 2.7.7.19]
